A KEGG organism pathway
Organism: Brachyspira pilosicoli WesB (Prokaryotes > Bacteria > Spirochaetota > Brachyspira)
The steps and any description are KEGG's general ones. This genome's genes are matched to them by orthology.

[Reaction sequence 1]
1) Tetrahydrofolate <=> 5,10-Methylenetetrahydrofolate. 5,10-Methylenetetrahydrofolate + Glycine + H2O <=> Tetrahydrofolate + L-Serine (R00945, EC 2.1.2.1). Catalysed by glycine hydroxymethyltransferase: glyA (WESB_0361).
2) 5,10-Methylenetetrahydrofolate <=> 5,10-Methenyltetrahydrofolate. 5,10-Methylenetetrahydrofolate + NADP+ <=> 5,10-Methenyltetrahydrofolate + NADPH (R01220, EC 1.5.1.5). Catalysed by methylenetetrahydrofolate dehydrogenase (NADP+) / methenyltetrahydrofolate cyclohydrolase: folD (WESB_0028).
3) 5,10-Methenyltetrahydrofolate <=> 10-Formyltetrahydrofolate. 5,10-Methenyltetrahydrofolate + H2O <=> 10-Formyltetrahydrofolate + H+ (R01655, EC 3.5.4.9). Catalysed by methylenetetrahydrofolate dehydrogenase (NADP+) / methenyltetrahydrofolate cyclohydrolase: folD.
4) 10-Formyltetrahydrofolate <=> Tetrahydrofolate. Tetrahydrofolate + Formate + ATP <=> ADP + Orthophosphate + 10-Formyltetrahydrofolate (R00943, EC 6.3.4.3). Catalysed by formate--tetrahydrofolate ligase: WESB_0530.

[Further reactions]
5-Methyltetrahydrofolate <=> Tetrahydrofolate. 5-Methyltetrahydrofolate + L-Homocysteine <=> Tetrahydrofolate + L-Methionine (R00946, EC 2.1.1.13). Catalysed by 5-methyltetrahydrofolate--homocysteine methyltransferase: metH (WESB_1674), metH1 (WESB_1675).
5,10-Methylenetetrahydrofolate <=> Dihydrofolate. dUMP + 5,10-Methylenetetrahydrofolate <=> Dihydrofolate + dTMP (R02101, EC 2.1.1.45). Catalysed by thymidylate synthase: tysY (WESB_1241).
Dihydrofolate <=> Tetrahydrofolate. Tetrahydrofolate + NAD+ <=> Dihydrofolate + NADH + H+ (R00936, EC 1.5.1.3). Catalysed by dihydrofolate reductase: folA (WESB_1244).
Dihydrofolate <=> Tetrahydrofolate. Tetrahydrofolate + NADP+ <=> Dihydrofolate + NADPH + H+ (R00939, EC 1.5.1.3). Catalysed by dihydrofolate reductase: folA.
Folinic acid => 5,10-Methenyltetrahydrofolate. ATP + Folinic acid + H+ <=> ADP + Orthophosphate + 5,10-Methenyltetrahydrofolate (R02301, EC 6.3.3.2). Catalysed by 5-formyltetrahydrofolate cyclo-ligase: WESB_0781.
5,10-Methenyltetrahydrofolate => Tetrahydrofolate. 5'-Phosphoribosylglycinamide + 5,10-Methenyltetrahydrofolate + H2O <=> 5'-Phosphoribosyl-N-formylglycinamide + Tetrahydrofolate (R04326, EC 2.1.2.2). Catalysed by phosphoribosylglycinamide formyltransferase 1: purN (WESB_2622).
10-Formyltetrahydrofolate => Tetrahydrofolate. L-Methionyl-tRNA + 10-Formyltetrahydrofolate <=> Tetrahydrofolate + N-Formylmethionyl-tRNA (R03940, EC 2.1.2.9). Catalysed by methionyl-tRNA formyltransferase: WESB_2205.
10-Formyltetrahydrofolate <=> Tetrahydrofolate. 10-Formyltetrahydrofolate + 5'-Phosphoribosylglycinamide <=> Tetrahydrofolate + 5'-Phosphoribosyl-N-formylglycinamide (R04325, EC 2.1.2.2). Catalysed by phosphoribosylglycinamide formyltransferase 1: purN.
10-Formyltetrahydrofolate <=> Tetrahydrofolate. 10-Formyltetrahydrofolate + 1-(5'-Phosphoribosyl)-5-amino-4-imidazolecarboxamide <=> Tetrahydrofolate + 1-(5'-Phosphoribosyl)-5-formamido-4-imidazolecarboxamide (R04560, EC 2.1.2.3). Catalysed by phosphoribosylaminoimidazolecarboxamide formyltransferase / IMP cyclohydrolase: pur9 (WESB_0161).
Folate => Tetrahydrofolate. Tetrahydrofolate + 2 NAD+ <=> Folate + 2 NADH + 2 H+ (R00937, EC 1.5.1.3). Catalysed by dihydrofolate reductase: folA.
Folate => Tetrahydrofolate. Tetrahydrofolate + 2 NADP+ <=> Folate + 2 NADPH + 2 H+ (R00940, EC 1.5.1.3). Catalysed by dihydrofolate reductase: folA.
Folate <=> Dihydrofolate. Dihydrofolate + NAD+ <=> Folate + NADH + H+ (R02235, EC 1.5.1.3). Catalysed by dihydrofolate reductase: folA.
Folate <=> Dihydrofolate. Dihydrofolate + NADP+ <=> Folate + NADPH + H+ (R02236, EC 1.5.1.3). Catalysed by dihydrofolate reductase: folA.

This pathway is One carbon pool by folate - Brachyspira pilosicoli WesB.
KEGG pathway bpw00670
Class: Metabolism > Metabolism of cofactors and vitamins

[Modules complete in this genome]
C1-unit interconversion, prokaryotes (M00140)
